L-serine biosynthesis in Elysia chlorotica

Class: Amino-acid biosynthesis. Proteins placed by automatic annotation (unreviewed entries).

Sub-pathway: L-serine from 3-phospho-D-glycerate
Step 1 of 3: phosphoglycerate dehydrogenase (EC 1.1.1.95). Genes: EGW08_005784 (A0A3S1HUR2)
  (2R)-3-phosphoglycerate + NAD(+) = 3-phosphooxypyruvate + NADH + H(+) [RHEA:12641]
Step 2 of 3: phosphoserine transaminase (EC 2.6.1.52). Genes: EGW08_020549 (A0A3S0ZCB5)
  O-phospho-L-serine + 2-oxoglutarate = 3-phosphooxypyruvate + L-glutamate [RHEA:14329]
  4-(phosphooxy)-L-threonine + 2-oxoglutarate = (R)-3-hydroxy-2-oxo-4-phosphooxybutanoate + L-glutamate [RHEA:16573]

Not placed at a step:
Other members. Genes: EGW08_020805 (A0A433SQD6)
